Carbohydrate-active enzymes of one genome, by CAZy family (locus or protein name [GenBank protein]).
Glycoside Hydrolases (GH) in 73 proteins; GlycosylTransferases (GT) in 92 proteins; Polysaccharide Lyases (PL) in 3 proteins; Carbohydrate Esterases (CE) in 7 proteins; Auxiliary Activitys (AA) in 1 proteins; Carbohydrate-Binding Modules (CBM) in 16 proteins

GH2
  bgla_4p1650 [AEA65945.1]
  bgla_2g27260 [AEA65144.1]
GH2+CBM32+CBM32+CBM32+GH64
  bgla_1g01550 [AEA58856.1]
GH3
  bgla_1g10570 [AEA59740.1]
  bgla_2g25910 [AEA65019.1]
GH5
  bgla_2g01510 [AEA62630.1]
GH8
  bgla_2g28050 [AEA65221.1]
GH12
  bgla_2g18810 [AEA64317.1]
GH13
  bgla_2g09310 [AEA63392.1]
  bgla_2g09360 [AEA63397.1]
  bgla_2g09330 (frameshift) [AEA63394.1]
GH15
  bgla_1g30100 [AEA61621.1]
GH16
  bgla_1g20410 [AEA60680.1]
GH18
  bgla_2g07560 [AEA63220.1]
  bgla_2g15680 [AEA64013.1]
GH18+CBM73+CBM5
  bgla_2g10750 [AEA63525.1]
GH20
  bgla_1g08220 [AEA59510.1]
  bgla_2g06010 (fragment) [AEA63077.1]
GH23
  bgla_1g37410 [AEA62343.1]
  bgla_1g08430 [AEA59531.1]
  bgla_1g28580 [AEA61473.1]
  bgla_2g00510 [AEA62532.1]
  bgla_2g08880 [AEA63350.1]
  bgla_2g10770 [AEA63527.1]
  bgla_2p0390 [AEA65637.1]
GH23+CBM50+CBM50
  bgla_1g13340 [AEA60008.1]
GH24
  bgla_1g14470 [AEA60118.1]
GH27+CBM35+CBM35
  bgla_2g24110 [AEA64841.1]
GH28
  bgla_1g20840 [AEA60721.1]
  bgla_1g20850 [AEA60722.1]
GH31
  bgla_2g11180 [AEA63567.1]
GH37
  bgla_2g23360 [AEA64766.1]
GH39
  bgla_1g15610 [AEA60216.1]
GH42
  bgla_2g06500 [AEA63124.1]
GH54
  bgla_1g21720 [AEA60801.1]
GH55
  laminarin-degrading enzyme (bgla_2g01330) [AEA62613.1]
GH64
  bgla_2g15530 [AEA63998.1]
GH73
  bgla_1g37260 [AEA62329.1]
  bgla_2p0450 [AEA65643.1]
GH73+CBM50
  bgla_2g09900 [AEA63447.1]
GH77
  bgla_2g09320 [AEA63393.1]
GH87
  bgla_4p1600 [AEA65941.1]
GH88
  bgla_4p2600 [AEA66020.1]
GH92
  bgla_2g25900 [AEA65018.1]
  bgla_2g27250 [AEA65143.1]
  bgla_2g25570 [AEA64985.1]
GH95
  bgla_2g00360 [AEA62517.1]
GH102
  bgla_1g04800 [AEA59173.1]
GH103
  bgla_1g09730 [AEA59655.1]
GH108
  bgla_1g30500 [AEA61661.1]
  bgla_1g18820 [AEA60522.1]
  bgla_1g27200 [AEA61337.1]
  bgla_1g10980 [AEA59782.1]
GH114
  bgla_2g01430 (fragment) [AEA62623.1]
GH166+CE21
  bgla_2g14830 [AEA63929.1]
GH176
  bgla_2g23530 [AEA64783.1]
GH195+CBM92
  bgla_2g04620 [AEA62938.1]
GHnc
  bgla_1g00490 [AEA58753.1]
  bgla_1g08540 [AEA59541.1]
  bgla_3p0690 [AEA65770.1]
  bgla_4p0080 [AEA65804.1]
  bgla_4p0100 [AEA65806.1]
  bgla_1g02280 [AEA58926.1]
  bgla_1g23640 [AEA60991.1]
GHnc+GH13
  bgla_2g09370 [AEA63398.1]
GT1
  bgla_2g07190 [AEA63192.1]
  bgla_4p1210 (probable fragment) [AEA65909.1]
GT2
  bgla_1g08060 [AEA59494.1]
  bgla_1g29970 [AEA61608.1]
  bgla_2g21820 [AEA64616.1]
  bgla_1g07900 [AEA59478.1]
  bgla_1g07980 [AEA59486.1]
  bgla_1g07990 [AEA59487.1]
  bgla_1g12300 [AEA59907.1]
  bgla_1g15790 [AEA60233.1]
  bgla_1g20380 [AEA60677.1]
  bgla_1g23290 [AEA60956.1]
  bgla_1g29960 [AEA61607.1]
  bgla_2g00940 [AEA62575.1]
  bgla_2g07210 [AEA63194.1]
  bgla_2g19930 [AEA64428.1]
  bgla_2g20010 [AEA64436.1]
  bgla_2g20100 [AEA64445.1]
  bgla_2g28030 [AEA65219.1]
  bgla_2g29070 [AEA65322.1]
  bgla_2g29740 [AEA65390.1]
  bgla_2g29750 [AEA65391.1]
  bgla_4p1590 [AEA65940.1]
  bgla_1g04490 (fragment) [AEA59142.1]
  bgla_1g15760 [AEA60230.1]
GT2+GT2
  bgla_1g07910 [AEA59479.1]
GT4
  bgla_1g11250 [AEA59808.1]
  bgla_2g07860 [AEA63250.1]
  bgla_1g29500 [AEA61562.1]
  bgla_1g08050 [AEA59493.1]
  bgla_1g01900 [AEA58891.1]
  bgla_1g06930 [AEA59385.1]
  bgla_1g06950 [AEA59387.1]
  bgla_1g07010 [AEA59392.1]
  bgla_1g07000 [AEA59393.1]
  bgla_1g07960 [AEA59484.1]
  bgla_1g15640 [AEA60219.1]
  bgla_1g15690 [AEA60223.1]
  bgla_1g20330 [AEA60672.1]
  bgla_1g20340 [AEA60673.1]
  bgla_1g20350 [AEA60674.1]
  bgla_1g23560 [AEA60983.1]
  bgla_2g04460 [AEA62922.1]
  bgla_2g14880 [AEA63934.1]
  bgla_2g21780 [AEA64612.1]
  bgla_2g21790 [AEA64613.1]
  bgla_4p1570 [AEA65938.1]
  bgla_4p1580 [AEA65939.1]
  bgla_1g06960 [AEA59388.1]
  bgla_1g14350 [AEA60106.1]
  bgla_1g20400 [AEA60679.1]
  bgla_2g19860 [AEA64421.1]
  bgla_2g19910 [AEA64426.1]
GT4+GT4
  bgla_2g17990 [AEA64237.1]
GT5
  bgla_1g20570 [AEA60694.1]
GT9
  bgla_1g33270 [AEA61933.1]
  bgla_1g08090 [AEA59497.1]
  bgla_1g29990 [AEA61610.1]
  bgla_2g19920 [AEA64427.1]
  bgla_2g19950 [AEA64430.1]
GT17
  bgla_1g04500 [AEA59143.1]
GT19
  bgla_1g25550 [AEA61175.1]
GT20
  bgla_1g30880 [AEA61697.1]
  bgla_1g11230 [AEA59806.1]
  bgla_2g20450 [AEA64480.1]
  bgla_2g22670 [AEA64701.1]
GT21
  bgla_1g11350 [AEA59818.1]
  bgla_2g17420 [AEA64183.1]
GT28
  bgla_1g04990 [AEA59192.1]
GT30
  bgla_1g08110 [AEA59499.1]
GT41
  bgla_1g01810 [AEA58882.1]
  bgla_2g10930 [AEA63543.1]
GT51
  bgla_1g03430 [AEA59037.1]
  bgla_1g05510 [AEA59244.1]
  bgla_1g24190 [AEA61046.1]
  bgla_2g09280 [AEA63389.1]
  bgla_2g14180 [AEA63864.1]
  bgla_2g29510 [AEA65367.1]
GT83
  bgla_1g23260 [AEA60953.1]
GT104
  bgla_1g10600 [AEA59743.1]
GT107+GT107
  bgla_1g06920 [AEA59384.1]
GT112
  bgla_2g12740 [AEA63722.1]
GT119
  bgla_1g04980 [AEA59191.1]
  bgla_1g38200 [AEA62422.1]
GT121
  bgla_1g04510 [AEA59144.1]
  bgla_1g29980 [AEA61609.1]
GT140
  bgla_1g30780 [AEA61687.1]
GTnc
  bgla_2g21810 [AEA64615.1]
  bgla_1g07950 [AEA59483.1]
  bgla_1g20390 [AEA60678.1]
  bgla_1g33810 [AEA61984.1]
  bgla_2g03960 [AEA62872.1]
PL7
  bgla_2g25850 [AEA65013.1]
  bgla_1g21950 [AEA60823.1]
  bgla_2g05120 [AEA62988.1]
CE4
  bgla_1g24330 [AEA61060.1]
  bgla_2g21090 [AEA64544.1]
CE9
  bgla_1g35190 [AEA62122.1]
  bgla_1g24560 [AEA61081.1]
CE11
  bgla_1g05060 [AEA59199.1]
  bgla_1g07090 [AEA59401.1]
AA10
  bgla_1g34700 [AEA62073.1]
CBM5+GH46
  bgla_2g09600 [AEA63419.1]
CBM12+GH18
  bgla_2g17480 [AEA64189.1]
CBM12+GH19
  bgla_2g15140 [AEA63960.1]
CBM48+GH13
  bgla_2g26330 [AEA65056.1]
  bgla_2g09340 [AEA63395.1]
  bgla_2g09350 [AEA63396.1]
CBM50
  bgla_1g14070 [AEA60081.1]
  bgla_1g22980 [AEA60925.1]
  bgla_2g18420 [AEA64279.1]

The entry described above is Burkholderia gladioli BSR3.